Organism: Hypocryptadius cinnamomeus. Proteins placed by automatic annotation (unreviewed entries).

Sub-pathway: (S)-lactate from pyruvate
Step 1 of 1: L-lactate dehydrogenase (EC 1.1.1.27). Genes: Ldha (HYPCIN_R07115, A0A7L2PTS0), Ldhb (HYPCIN_R00917, A0A7L2Q892)
  (S)-lactate + NAD(+) = pyruvate + NADH + H(+) [RHEA:23444]

Pathway: pyruvate fermentation to lactate (fermentation) in Hypocryptadius cinnamomeus.
